Pathway: Alcoholism - Petaurus breviceps papuanus (sugar glider)
KEGG pathway pbrv05034
Organism: Petaurus breviceps papuanus (sugar glider) (Eukaryotes > Animals > Mammals > other Metatheria)
The steps and any description are KEGG's general ones. This genome's genes are matched to them by orthology.
Class: Human Diseases > Substance dependence

Alcoholism, also called dependence on alcohol (ethanol), is a chronic relapsing disorder that is progressive and has serious detrimental health outcomes. As one of the primary mediators of the rewarding effects of alcohol, dopaminergic ventral tegmental area (VTA) projections to the nucleus accumbens (NAc) have been identified. Acute exposure to alcohol stimulates dopamine release into the NAc, which activates D1 receptors, stimulating PKA signaling and subsequent CREB-mediated gene expression, whereas chronic alcohol exposure leads to an adaptive downregulation of this pathway, in particular of CREB function. The decreased CREB function in the NAc may promote the intake of drugs of abuse to achieve an increase in reward and thus may be involved in the regulation of positive affective states of addiction. PKA signaling also affects NMDA receptor activity and may play an important role in neuroadaptation in response to chronic alcohol exposure.

Interactions and regulation (reference wiring, genes placed by orthology)
- Ethanol inhibits GRIN1 group (GRIN1, GRIN2A, GRIN2B, GRIN2C, GRIN2D, GRIN3A, GRIN3B).
- HDAC1 group (HDAC1, HDAC2, HDAC3, HDAC5, HDAC4, HDAC6, HDAC7, HDAC8, HDAC9, HDAC10, HDAC11) binds the complex of H2AZ1/138147363 [H2A] + 138149897 [H2B]/138159015 [H2B]/138162732 [H2B].
- Dopamine activates DRD2 and DRD1.
- DRD2 activates GNAI3 group (GNAI3, GNAI2, GNAO1, GNB1, GNB5, GNG3, GNG4, GNG5, GNG7, GNG8, GNG10, GNG14, GNG12, GNG13, GNGT1, GNGT2, 138175881 [GNAI], 138176031 [GNAI], 138158300 [GNG11], 138164873 [GNG12]).
- GNAI3 group activates ADCY5.
- ADCY5 activates 3',5'-Cyclic AMP.
- 3',5'-Cyclic AMP activates PRKACA/PRKACB.
- PRKACA/PRKACB activates CREB1 group (CREB1, ATF2, ATF4, CREB3L4, CREB3L3, CREB3L2, CREB3, CREB3L1, CREB5, ATF6B) by phosphorylation.
- CREB1 group induces expression of CRH and BDNF.
- BDNF activates NTRK2.
- DRD1 activates GNAS.
- GNAS activates ADCY5.
- Ethanol inhibits SLC29A1/SLC29A2/SLC29A3.
- Adenosine activates ADORA2B.
- ADORA2B activates GNAS.
- SOS2/SOS1 activates NRAS.
- NRAS activates BRAF/RAF1.
- BRAF/RAF1 activates MAP2K1 by phosphorylation.
- MAP2K1 activates MAPK3/MAPK1 by phosphorylation.
- MAPK3/MAPK1 indirectly induces expression of PDYN.
- CALM2 group (CALM2, CALML6, CALM1, CALM3, CALML4, 138165891 [CALM], 138169057 [CALM]) activates CAMKK1/CAMKK2 and NRAS.
- MAPK3/MAPK1 indirectly activates CREB1 group.
- CREB1 group induces expression of FOSB.
- CAMKK1/CAMKK2 activates CAMK4.
- CAMK4 activates CREB1 group by phosphorylation.
- PKIA inhibits PRKACA/PRKACB.
- PRKACA/PRKACB activates PPP1R1B and GRIN1 group by phosphorylation.
- PPP1R1B inhibits PPP1CB/PPP1CC.
- PPP1CB/PPP1CC inhibits GRIN1 group by dephosphorylation.

Genes
- MAOA (138144436): monoamine oxidase [K00274; EC 1.4.3.4]
- MAOB (138144441): monoamine oxidase [K00274; EC 1.4.3.4]
- TH (138176513): tyrosine 3-monooxygenase [K00501; EC 1.14.16.2]
- CAMKK1 (138157912): (RefSeq) calcium\/calmodulin-dependent protein kinase kinase 1 [K00908; EC 2.7.11.17]
- DDC (138158369): aromatic-L-amino-acid/L-tryptophan decarboxylase [K01593; EC 4.1.1.28, 4.1.1.105]
- CALM2 (138148815): calmodulin [K02183]
- CALML6 (138153900): calmodulin [K02183]
- CALM1 (138159680): calmodulin [K02183]
- CALM3 (138161973): calmodulin [K02183]
- 138165891: calmodulin [K02183]
- 138169057: calmodulin [K02183]
- CALML4 (138169090): calmodulin [K02183]
- SOS2 (138156847): son of sevenless [K03099]
- SOS1 (138177423): son of sevenless [K03099]
- DRD1 (138172630): dopamine receptor D1 [K04144]
- DRD2 (138154739): dopamine receptor D2 [K04145]
- ADORA2B (138162434): adenosine receptor A2b [K04267]
- PRKACA (138157385): (RefSeq) cAMP-dependent protein kinase catalytic subunit alpha isoform X1 [K04345; EC 2.7.11.11]
- PRKACB (138166178): (RefSeq) cAMP-dependent protein kinase catalytic subunit beta isoform X1 [K04345; EC 2.7.11.11]
- GNG14 (138157430): guanine nucleotide-binding protein G(I)/G(S)/G(O) subunit gamma-12 [K04347]
- 138164873: guanine nucleotide-binding protein G(I)/G(S)/G(O) subunit gamma-12 [K04347]
- GNG12 (138165248): guanine nucleotide-binding protein G(I)/G(S)/G(O) subunit gamma-12 [K04347]
- BDNF (138163791): brain-derived neurotrophic factor [K04355]
- NTRK2 (138174816): (RefSeq) BDNF\/NT-3 growth factors receptor isoform X1 [K04360; EC 2.7.10.1]
- GRB2 (138152519): growth factor receptor-bound protein 2 [K04364]
- BRAF (138160673): (RefSeq) serine\/threonine-protein kinase B-raf isoform X1 [K04365; EC 2.7.11.1]
- RAF1 (138158036): (RefSeq) RAF proto-oncogene serine\/threonine-protein kinase [K04366; EC 2.7.11.1]
- MAP2K1 (138169106): (RefSeq) dual specificity mitogen-activated protein kinase kinase 1 isoform X1 [K04368; EC 2.7.12.2]
- MAPK3 (138142603): (RefSeq) mitogen-activated protein kinase 3 isoform X1 [K04371; EC 2.7.11.24]
- MAPK1 (138171419): (RefSeq) mitogen-activated protein kinase 1 [K04371; EC 2.7.11.24]
- ATF4 (138173010): cyclic AMP-dependent transcription factor ATF-4 [K04374]
- ATF2 (138146516): cyclic AMP-dependent transcription factor ATF-2 [K04450]
- GNAO1 (138157019): guanine nucleotide-binding protein G(o) subunit alpha [K04534]
- GNB1 (138154634): guanine nucleotide-binding protein G(I)/G(S)/G(T) subunit beta-1 [K04536]
- GNB5 (138169004): guanine nucleotide-binding protein subunit beta-5 [K04539]
- GNG3 (138144681): guanine nucleotide-binding protein G(I)/G(S)/G(O) subunit gamma-3 [K04540]
- GNG4 (138143601): guanine nucleotide-binding protein G(I)/G(S)/G(O) subunit gamma-4 [K04541]
- GNG5 (138166177): guanine nucleotide-binding protein G(I)/G(S)/G(O) subunit gamma-5 [K04542]
- GNG7 (138152994): guanine nucleotide-binding protein G(I)/G(S)/G(O) subunit gamma-7 [K04543]
- GNG8 (138161974): guanine nucleotide-binding protein G(I)/G(S)/G(O) subunit gamma-8 [K04544]
- GNG10 (138158949): guanine nucleotide-binding protein G(I)/G(S)/G(O) subunit gamma-10 [K04545]
- 138158300: guanine nucleotide-binding protein G(I)/G(S)/G(O) subunit gamma-11 [K04546]
- GNG13 (138177362): guanine nucleotide-binding protein G(I)/G(S)/G(O) subunit gamma-13 [K04547]
- GNGT1 (138158487): guanine nucleotide-binding protein G(T) subunit gamma-T1 [K04548]
- GNGT2 (138143162): guanine nucleotide-binding protein G(I)/G(S)/G(O) subunit gamma-T2 [K04549]
- GNAI3 (138162902): guanine nucleotide-binding protein G(i) subunit alpha [K04630]
- GNAI2 (138167068): guanine nucleotide-binding protein G(i) subunit alpha [K04630]
- 138175881: guanine nucleotide-binding protein G(i) subunit alpha [K04630]
- 138176031: guanine nucleotide-binding protein G(i) subunit alpha [K04630]
- GNAS (138149458): guanine nucleotide-binding protein G(s) subunit alpha [K04632]
- SLC6A3 (138152533): solute carrier family 6 (neurotransmitter transporter, dopamine) member 3 [K05036]
- GRIN1 (138149370): glutamate receptor ionotropic, NMDA 1 [K05208]
- GRIN2A (138159387): glutamate receptor ionotropic, NMDA 2A [K05209]
- GRIN2B (138171957): glutamate receptor ionotropic, NMDA 2B [K05210]
- GRIN2C (138152547): glutamate receptor ionotropic, NMDA 2C [K05211]
- GRIN2D (138173376): glutamate receptor ionotropic, NMDA 2D [K05212]
- GRIN3A (138163160): glutamate receptor ionotropic, NMDA 3A [K05213]
- GRIN3B (138172316): glutamate receptor ionotropic, NMDA 3B [K05214]
- CRH (138170602): corticotropin-releasing hormone [K05256]
- CAMK4 (138167356): (RefSeq) calcium\/calmodulin-dependent protein kinase type IV [K05869; EC 2.7.11.17]
- CREB1 (138151693): cyclic AMP-responsive element-binding protein 1 [K05870]
- HDAC1 (138146309): histone deacetylase 1/2 [K06067; EC 3.5.1.98]
- HDAC2 (138152921): histone deacetylase 1/2 [K06067; EC 3.5.1.98]
- PPP1CB (138149157): serine/threonine-protein phosphatase PP1 catalytic subunit [K06269; EC 3.1.3.16]
- PPP1CC (138156390): serine/threonine-protein phosphatase PP1 catalytic subunit [K06269; EC 3.1.3.16]
- SHC1 (138153663): SHC-transforming protein 1 [K06279]
- CAMKK2 (138156483): (RefSeq) calcium\/calmodulin-dependent protein kinase kinase 2 isoform X1 [K07359; EC 2.7.11.17]
- NRAS (138162824): GTPase NRas [K07828]
- ADCY5 (138143711): adenylate cyclase 5 [K08045; EC 4.6.1.1]
- SLC18A1 (138151816): MFS transporter, DHA1 family, solute carrier family 18 (vesicular amine transporter), member A1/2 [K08155]
- SLC18A2 (138169520): MFS transporter, DHA1 family, solute carrier family 18 (vesicular amine transporter), member A1/2 [K08155]
- FOSB (138161944): protein FosB [K09029]
- CREB5 (138161749): cyclic AMP-responsive element-binding protein 5 [K09047]
- CREB3L4 (138153782): cyclic AMP-responsive element-binding protein 3 [K09048]
- CREB3L3 (138160152): cyclic AMP-responsive element-binding protein 3 [K09048]
- CREB3L2 (138160382): cyclic AMP-responsive element-binding protein 3 [K09048]
- CREB3 (138162024): cyclic AMP-responsive element-binding protein 3 [K09048]
- CREB3L1 (138163876): cyclic AMP-responsive element-binding protein 3 [K09048]
- ATF6B (138150008): cyclic AMP-dependent transcription factor ATF-6 beta [K09049]
- 138147363: histone H2A type 1-like [K11251]
- H2AZ1 (138165758): histone H2A.Z isoform X1 [K11251]
- 138149897: histone H2B type 2-E-like [K11252]
- 138159015: histone H2B subacrosomal variant-like [K11252]
- 138162732: histone H2B type 2-E [K11252]
- 138149903: histone H3 [K11253]
- 138158258: histone H3.3A-like [K11253]
- 138162727: histone H3-like [K11253]
- 138176561: histone H3.3A-like [K11253]
- 138162140: histone H4 [K11254]
- HDAC3 (138176589): histone deacetylase 3 [K11404; EC 3.5.1.98]
- HDAC8 (138146623): histone deacetylase 8 [K11405; EC 3.5.1.98]
- HDAC5 (138143193): histone deacetylase 4/5 [K11406; EC 3.5.1.98]
- HDAC4 (138173211): histone deacetylase 4/5 [K11406; EC 3.5.1.98]
- HDAC6 (138177158): histone deacetylase 6 [K11407; EC 3.5.1.98]
- HDAC7 (138164707): histone deacetylase 7 [K11408; EC 3.5.1.98]
- HDAC9 (138165990): histone deacetylase 9 [K11409; EC 3.5.1.98]
- HDAC11 (138157965): histone deacetylase 11 [K11418; EC 3.5.1.98]
- SLC29A1 (138144540): solute carrier family 29 (equilibrative nucleoside transporter), member 1/2/3 [K15014]
- SLC29A2 (138144890): solute carrier family 29 (equilibrative nucleoside transporter), member 1/2/3 [K15014]
- SLC29A3 (138148446): solute carrier family 29 (equilibrative nucleoside transporter), member 1/2/3 [K15014]
- PPP1R1B (138150819): protein phosphatase 1 regulatory subunit 1B [K15494]
- PDYN (138141830): proenkephalin B (prodynorphin) [K15840]
- PKIA (138170672): cAMP-dependent protein kinase inhibitor alpha [K15985]
- SHC2 (138172978): SHC-transforming protein 2 [K17447]
- SHC3 (138160950): SHC-transforming protein 3 [K17448]
- SHC4 (138168967): SHC-transforming protein 4 [K17449]
- HDAC10 (138173053): histone deacetylase 10 [K18671; EC 3.5.1.98]
